A KEGG organism pathway
Organism: Pseudomonas oryziphila (Prokaryotes > Bacteria > other Gammaproteobacteria > Pseudomonas)
The steps and any description are KEGG's general ones. This genome's genes are matched to them by orthology.

Reaction sequence 1:
(1) L-Glutamate => N-Acetyl-L-glutamate. Acetyl-CoA + L-Glutamate <=> CoA + N-Acetyl-L-glutamate (R00259, EC 2.3.1.1). Catalysed by glutamate N-acetyltransferase / amino-acid N-acetyltransferase: argJ (EJA05_05120); amino-acid N-acetyltransferase: argA (EJA05_01135).
(2) N-Acetyl-L-glutamate => N-Acetyl-L-glutamate 5-phosphate. ATP + N-Acetyl-L-glutamate <=> ADP + N-Acetyl-L-glutamate 5-phosphate (R02649, EC 2.7.2.8). Catalysed by acetylglutamate kinase: argB (EJA05_27515).
(3) N-Acetyl-L-glutamate 5-phosphate => N-Acetyl-L-glutamate 5-semialdehyde. N-Acetyl-L-glutamate 5-semialdehyde + Orthophosphate + NADP+ <=> N-Acetyl-L-glutamate 5-phosphate + NADPH + H+ (R03443, EC 1.2.1.38). Catalysed by N-acetyl-gamma-glutamyl-phosphate reductase: EJA05_02380, argC (EJA05_15925).
(4) N-Acetyl-L-glutamate 5-semialdehyde => N-Acetylornithine. N-Acetylornithine + 2-Oxoglutarate <=> N-Acetyl-L-glutamate 5-semialdehyde + L-Glutamate (R02283, EC 2.6.1.11). Catalysed by acetylornithine/N-succinyldiaminopimelate aminotransferase: EJA05_02010.
(5) N-Acetylornithine => L-Ornithine. N-Acetylornithine + H2O <=> Acetate + L-Ornithine (R00669, EC 3.5.1.16). Catalysed by acetylornithine deacetylase: EJA05_01130, argE (EJA05_15770). Alternatively: N-Acetylornithine + L-Glutamate <=> L-Ornithine + N-Acetyl-L-glutamate (R02282, EC 2.3.1.35). Catalysed by glutamate N-acetyltransferase / amino-acid N-acetyltransferase: argJ.

Reaction sequence 2:
(1) Carbamoyl phosphate + L-Ornithine => L-Citrulline. Carbamoyl phosphate + L-Ornithine <=> Orthophosphate + L-Citrulline (R01398, EC 2.1.3.3). Catalysed by ornithine carbamoyltransferase: EJA05_22570, argF (EJA05_05880).
(2) L-Citrulline + L-Aspartate => N-(L-Arginino)succinate. ATP + L-Citrulline + L-Aspartate <=> AMP + Diphosphate + N-(L-Arginino)succinate (R01954, EC 6.3.4.5). Catalysed by argininosuccinate synthase: EJA05_05925.
(3) N-(L-Arginino)succinate => L-Arginine + Fumarate. N-(L-Arginino)succinate <=> Fumarate + L-Arginine (R01086, EC 4.3.2.1). Catalysed by argininosuccinate lyase: argH (EJA05_00760).

Reaction sequence 3 (genes listed for only part of it):
(1) Ammonia => L-Glutamine. ATP + L-Glutamate + Ammonia <=> ADP + Orthophosphate + L-Glutamine (R00253, EC 6.3.1.2). Catalysed by glutamine synthetase: EJA05_16630, EJA05_20225, EJA05_20745, glnA (EJA05_26255), EJA05_27575, EJA05_01140, EJA05_01145, EJA05_12850.
(2) L-Glutamine => Carbamoyl phosphate. 2 ATP + L-Glutamine + HCO3- + H2O <=> 2 ADP + Orthophosphate + L-Glutamate + Carbamoyl phosphate (R00575, EC 6.3.5.5). Catalysed by carbamoyl-phosphate synthase large subunit: EJA05_03840; carbamoyl-phosphate synthase small subunit: EJA05_03835.
(3) Carbamoyl phosphate => L-Citrulline. Reaction R01398 (EJA05_22570, argF), as in step 1 of reaction sequence 2.
(4) L-Citrulline => N-(L-Arginino)succinate. Reaction R01954 (EJA05_05925), as in step 2 of reaction sequence 2.
(5) N-(L-Arginino)succinate => L-Arginine. Reaction R01086 (argH), as in step 3 of reaction sequence 2.
(6) L-Arginine => CO2 + Ammonia. Reaction R13308. No gene is listed for this step.

Further reactions:
- N-Acetyl-L-citrulline => L-Citrulline. N-Acetyl-L-citrulline + H2O <=> Acetate + L-Citrulline (R09107, EC 3.5.1.16). Catalysed by acetylornithine deacetylase: EJA05_01130, argE.
- L-Glutamate <=> Ammonia. L-Glutamate + NAD+ + H2O <=> 2-Oxoglutarate + Ammonia + NADH + H+ (R00243, EC 1.4.1.2). Catalysed by glutamate dehydrogenase: EJA05_19890.
- Ammonia <=> Carbamoyl phosphate. ATP + Ammonia + HCO3- <=> ADP + Carbamoyl phosphate + H2O (R00150, EC 2.7.2.2). Catalysed by carbamate kinase: arcC (EJA05_22575).
- L-Glutamate <=> Ammonia. L-Glutamate + NADP+ + H2O <=> 2-Oxoglutarate + Ammonia + NADPH + H+ (R00248, EC 1.4.1.4). Catalysed by glutamate dehydrogenase (NADP+): EJA05_24415.
- L-Arginine <=> L-Citrulline. L-Arginine + H2O <=> L-Citrulline + Ammonia (R00552, EC 3.5.3.6). Catalysed by arginine deiminase: arcA (EJA05_22565).
- L-Glutamine => Ammonia. L-Glutamine + H2O <=> L-Glutamate + Ammonia (R00256, EC 3.5.1.2, 3.5.1.38, 6.3.5.5). Catalysed by glutaminase: EJA05_10560; carbamoyl-phosphate synthase large subunit: EJA05_03840; carbamoyl-phosphate synthase small subunit: EJA05_03835; glutamin-(asparagin-)ase: EJA05_18500.
- Urea => Ammonia + HCO3-. Urea + 2 H2O <=> HCO3- + 2 Ammonia (R13420, EC 3.5.1.5). Catalysed by urease subunit alpha: ureC (EJA05_15830); urease subunit beta: EJA05_15835; urease subunit gamma: EJA05_15840.
- 2-Oxoglutarate => L-Glutamate. L-Alanine + 2-Oxoglutarate <=> Pyruvate + L-Glutamate (R00258, EC 2.6.1.2). Catalysed by alanine-synthesizing transaminase: EJA05_07935.
- 2-Oxoglutarate => L-Glutamate. L-Aspartate + 2-Oxoglutarate <=> Oxaloacetate + L-Glutamate (R00355, EC 2.6.1.1). Catalysed by aspartate aminotransferase: EJA05_17315; aspartate aminotransferase: EJA05_20430.

Compounds on the reference map, across all species:
CO2; Ammonia; L-Glutamate; 2-Oxoglutarate; L-Aspartate; L-Arginine; L-Glutamine; L-Ornithine; Urea; Fumarate; Carbamoyl phosphate; L-Citrulline; N-Acetylornithine; N-Acetyl-L-glutamate; Urea-1-carboxylate; N-Acetyl-L-glutamate 5-semialdehyde; N-(L-Arginino)succinate; N-Acetyl-L-glutamate 5-phosphate; N-Acetyl-L-citrulline; LysW-L-glutamate; LysW-L-glutamyl 5-phosphate; LysW-L-glutamate 5-semialdehyde; LysW-L-ornithine

The pathway described above: Arginine biosynthesis - Pseudomonas oryziphila
KEGG pathway pory00220
Class: Metabolism > Amino acid metabolism

Modules complete in this genome:
- Ornithine biosynthesis, glutamate => ornithine (M00028)
- Arginine biosynthesis, ornithine => arginine (M00844)

Related pathways:
- Citrate cycle (TCA cycle); Pyrimidine metabolism; Alanine, aspartate and glutamate metabolism; Arginine and proline metabolism; D-Amino acid metabolism; Nitrogen metabolism
